Pathway: Biosynthesis of unsaturated fatty acids - Brachybacterium ginsengisoli
KEGG pathway bgg01040
Organism: Brachybacterium ginsengisoli (Prokaryotes > Bacteria > Actinomycetota > Brachybacterium)
Projected from a reference pathway through KEGG orthologs, so not all of it need apply to this organism.
Class: Metabolism > Lipid metabolism

[Reactions]
(6Z,9Z,12Z,15Z,18Z,21Z)-Tetracosahexaenoyl-CoA => (2E,6Z,9Z,12Z,15Z,18Z,21Z)-Tetracosaheptaenoyl-CoA. (6Z,9Z,12Z,15Z,18Z,21Z)-Tetracosahexaenoyl-CoA + Oxygen <=> (2E,6Z,9Z,12Z,15Z,18Z,21Z)-Tetracosaheptaenoyl-CoA + Hydrogen peroxide (R07934, EC 1.3.3.6). Catalysed by acyl-CoA oxidase: CFK41_04775.
(6Z,9Z,12Z,15Z,18Z)-Tetracosapentaenoyl-CoA => (2E,6Z,9Z,12Z,15Z,18Z)-Tetracosahexaenoyl-CoA. (6Z,9Z,12Z,15Z,18Z)-Tetracosapentaenoyl-CoA + Oxygen <=> (2E,6Z,9Z,12Z,15Z,18Z)-Tetracosahexaenoyl-CoA + Hydrogen peroxide (R07950, EC 1.3.3.6). Catalysed by acyl-CoA oxidase: CFK41_04775.
Palmitoyl-CoA => Hexadecanoic acid. Palmitoyl-CoA + H2O <=> CoA + Hexadecanoic acid (R01274, EC 3.1.2.2, 3.1.2.20, 3.1.2.-). Catalysed by acyl-CoA thioesterase I: CFK41_06910, CFK41_06860; acyl-CoA thioesterase II: CFK41_11155.
